Transport, Outer Membrane in Burkholderia ubonensis MSMB22
Subsystem of EMBL GEMs Burkholderia ubonensis MSMB22, a genome-scale metabolic model of Burkholderia ubonensis MSMB22. It holds 33 reactions and 11 genes.
The model file names no subsystems; reactions are grouped by the subsystem or pathway that their identifiers have in BiGG, VMH, KEGG or MetaCyc, so a group may be only a fragment of its pathway.

1. 3,4DHBZt2
   3,4-Dihydroxybenzoate [extracellular space] <-> 3,4-Dihydroxybenzoate [periplasm]
   Genes: WP_045567294.1

2. DHCINM transport via diffusion  extracellular to periplasm
   3,4-Dihydroxy-trans-cinnamate [extracellular space] <-> 3,4-Dihydroxy-trans-cinnamate [periplasm]

3. 3-methylbutanoic acid transport via diffusion (extracellular to periplasm)
   3-Methylbutanoic acid [extracellular space] <-> 3-Methylbutanoic acid [periplasm]
   Genes: WP_045564512.1 or WP_045565257.1

4. 3OXOADPt LPAREN ex RPAREN
   3-Oxoadipate [extracellular space] <-> 3-Oxoadipate [periplasm]

5. 4-Hydroxybenzoate transport (extracellular)
   4-Hydroxybenzoate [extracellular space] <-> 4-Hydroxybenzoate [periplasm]
   Genes: WP_045564512.1 or WP_045565257.1

6. Adenosine transport via diffusion (extracellular to periplasm)
   Adenosine [extracellular space] <-> Adenosine [periplasm]
   Genes: WP_045565944.1

7. Arsenate transporter (extracellular to periplasm)
   Arsenate [extracellular space] <-> Arsenate [periplasm]
   Genes: WP_045564512.1 or WP_045565257.1

8. Benzaldehyde transport via diffusion (Extra-organism to periplasm)
   Benzaldehyde [periplasm] <-> Benzaldehyde [extracellular space]
   Genes: WP_045564512.1 or WP_045565257.1

9. Benzoate transport via diffusion (extracellular to periplasm)
   Benzoate [extracellular space] <-> Benzoate [periplasm]
   Genes: WP_045564512.1 or WP_045565257.1

10. CHOLS LPAREN ex RPAREN
   Choline sulfate [extracellular space] <-> Choline sulfate [periplasm]
   Genes: WP_042583423.1

11. Chloramphenicol transport via TolC system
   Chloramphenicol [periplasm] + H+ [periplasm] -> H+ [cytosol] + Chloramphenicol [extracellular space]
   Genes: (WP_042586196.1 and WP_045565546.1 and WP_045566037.1) or (WP_042586196.1 and WP_045566037.1 and WP_045567259.1)

12. Conyferyl alcohol transport via diffusion  extracellular to periplasm
   Coniferol [extracellular space] <-> Coniferol [periplasm]

13. Cromate transport via diffusion (extracellular to periplasm)
   Chromate [extracellular space] <-> Chromate [periplasm]
   Genes: WP_045564512.1 or WP_045565257.1

14. Deoxyadenosine transport via diffusion (extracellular to periplasm)
   Deoxyadenosine [extracellular space] <-> Deoxyadenosine [periplasm]
   Genes: WP_045565944.1

15. Deoxycytidine transport via diffusion (extracellular to periplasm)
   Deoxycytidine [extracellular space] <-> Deoxycytidine [periplasm]
   Genes: WP_045565944.1

16. Doxorubicin transport via TolC system
   Doxorubicin [periplasm] + H+ [periplasm] -> H+ [cytosol] + Doxorubicin [extracellular space]
   Genes: (WP_042586196.1 and WP_045565546.1 and WP_045566037.1) or (WP_042586196.1 and WP_045566037.1 and WP_045567259.1)

17. Deoxyuridine transport via diffusion (extracellular to periplasm)
   Deoxyuridine [extracellular space] <-> Deoxyuridine [periplasm]
   Genes: WP_045565944.1

18. Fusidic acid transport via TolC system
   Fusidic acid [periplasm] + H+ [periplasm] -> H+ [cytosol] + Fusidic acid [extracellular space]
   Genes: (WP_042586196.1 and WP_045565546.1 and WP_045566037.1) or (WP_042586196.1 and WP_045566037.1 and WP_045567259.1)

19. Guanine transport via diffusion (extracellular to periplasm)
   Guanine [extracellular space] <-> Guanine [periplasm]
   Genes: WP_045564512.1 or WP_045565257.1 or WP_045565944.1

20. 4-hydroxyphenylacetate transport via diffusion (extracellular to periplasm)
   4-Hydroxyphenylacetate [extracellular space] <-> 4-Hydroxyphenylacetate [periplasm]
   Genes: WP_045566492.1 or WP_045566882.1

21. Inosine transport via diffusion (extracellular to periplasm)
   Inosine [extracellular space] <-> Inosine [periplasm]
   Genes: WP_045565944.1

22. KDO(2)-lipid IV A transport via vector (periplasm to extracellular)
   KDO(2)-lipid IV(A) [periplasm] -> KDO(2)-lipid IV(A) [extracellular space]

23. Minocycline transport via TolC system
   H+ [periplasm] + Minocycline [periplasm] -> H+ [cytosol] + Minocycline [extracellular space]
   Genes: (WP_042586196.1 and WP_045565546.1 and WP_045566037.1) or (WP_042586196.1 and WP_045566037.1 and WP_045567259.1)

24. Nitrogen exchange, diffusion (extra-organism to periplasm)
   Nitrogen [extracellular space] <-> Nitrogen [periplasm]
   Genes: WP_045564512.1 or WP_045565257.1

25. Oxalate:Formate antiporter (extracellular to periplasm)
   Oxalate [extracellular space] <-> Oxalate [periplasm]
   Genes: WP_045564512.1 or WP_045565257.1

26. T4HCINNM transport via diffusion  extracellular to periplasm
   Trans 4 Hydroxycinnamate [extracellular space] <-> Trans 4 Hydroxycinnamate [periplasm]

27. Toluene  outer membrane porin transport
   Toluene [extracellular space] <-> Toluene [periplasm]
   Genes: WP_045564512.1 or WP_045565257.1

28. Tetracycline transport via TolC system
   H+ [periplasm] + Tetracycline [periplasm] -> H+ [cytosol] + Tetracycline [extracellular space]
   Genes: (WP_042586196.1 and WP_045565546.1 and WP_045566037.1) or (WP_042586196.1 and WP_045566037.1 and WP_045567259.1)

29. Uridine transport via diffusion (extracellular to periplasm)
   Uridine [extracellular space] <-> Uridine [periplasm]
   Genes: WP_045565944.1

30. Novobiocin transport via diffusion (extracellular to periplasm)
   Novobiocin [extracellular space] <-> Novobiocin [periplasm]
   Genes: none (spontaneous)

31. Novobiocin transport via TolC system
   H+ [periplasm] + Novobiocin [periplasm] -> H+ [cytosol] + Novobiocin [extracellular space]
   Genes: (WP_042586196.1 and WP_045565546.1 and WP_045566037.1) or (WP_042586196.1 and WP_045566037.1 and WP_045567259.1)

32. Rifampin transport via diffusion (extracellular to periplasm)
   Rifampin [extracellular space] <-> Rifampin [periplasm]
   Genes: none (spontaneous)

33. Rifampin transport via TolC system
   H+ [periplasm] + Rifampin [periplasm] -> H+ [cytosol] + Rifampin [extracellular space]
   Genes: (WP_042586196.1 and WP_045565546.1 and WP_045566037.1) or (WP_042586196.1 and WP_045566037.1 and WP_045567259.1)

Genes: WP_045567294.1, WP_045564512.1, WP_045565257.1, WP_045565944.1, WP_042583423.1, WP_042586196.1, WP_045565546.1, WP_045566037.1, WP_045567259.1, WP_045566492.1, WP_045566882.1